Organism: Panicum hallii
Source: MapMan bin assignment (PLAZA 5.0)

Oleoyl-ACP thioesterase (1):
Pahal.2G323400

Palmitoyl-ACP thioesterase (4):
Pahal.1G082800, Pahal.2G102500, Pahal.4G094700, Pahal.4G330700

MapMan bin: Lipid metabolism > fatty acid biosynthesis > plastidial fatty acid synthase (ptFAS) system > termination of fatty acid chains
Identifier: 5.1.4.7
Parent bin: Lipid metabolism > fatty acid biosynthesis > plastidial fatty acid synthase (ptFAS) system
Child terms with annotated genes: Lipid metabolism > fatty acid biosynthesis > plastidial fatty acid synthase (ptFAS) system > termination of fatty acid chains > oleoyl-ACP thioesterase (FATA) (1); Lipid metabolism > fatty acid biosynthesis > plastidial fatty acid synthase (ptFAS) system > termination of fatty acid chains > palmitoyl-ACP thioesterase (FATB) (4)
